Organism: Nocardia bhagyanarayanae. Proteins placed by automatic annotation (unreviewed entries).

Sub-pathway: menaquinol from 1,4-dihydroxy-2-naphthoate
Step 1 of 2: 1,4-dihydroxy-2-naphthoate polyprenyltransferase (EC 2.5.1.74). Genes: menA (FB390_1901, A0A543F8Y7)
  an all-trans-polyprenyl diphosphate + 1,4-dihydroxy-2-naphthoate + H(+) = a 2-demethylmenaquinol + CO2 + diphosphate [RHEA:26478]
Step 2 of 2: demethylmenaquinone methyltransferase (EC 2.1.1.163). Genes: menG (FB390_1914, A0A543F8X9), menG (FB390_4109, A0A543FEZ6)
  a 2-demethylmenaquinol + S-adenosyl-L-methionine = a menaquinol + S-adenosyl-L-homocysteine + H(+) [RHEA:42640]

Not placed at a step:
Member: o-succinylbenzoate synthase (EC 4.2.1.113). Genes: menC (FB390_1357, A0A543F7D9)
  (1R,6R)-6-hydroxy-2-succinyl-cyclohexa-2,4-diene-1-carboxylate = 2-succinylbenzoate + H2O [RHEA:10196]
Member: 2-succinyl-5-enolpyruvyl-6-hydroxy-3-cyclohexene-1-carboxylic-acid synthase (EC 2.2.1.9). Genes: menD (FB390_1907, A0A543F8Y4)
  isochorismate + 2-oxoglutarate + H(+) = 5-enolpyruvoyl-6-hydroxy-2-succinyl-cyclohex-3-ene-1-carboxylate + CO2 [RHEA:25593]
Member: 1,4-dihydroxy-2-naphthoyl-CoA synthase (EC 4.1.3.36). Genes: menB (FB390_1904, A0A543F8W8)
  2-succinylbenzoyl-CoA + H(+) = 1,4-dihydroxy-2-naphthoyl-CoA + H2O [RHEA:26562]

Pathway: menaquinone biosynthesis (quinol/quinone metabolism) in Nocardia bhagyanarayanae.
